# IgSF CAM signaling - Delphinapterus leucas (beluga whale)
KEGG pathway dle04517
Organism: Delphinapterus leucas (beluga whale) (Eukaryotes > Animals > Mammals > Artiodactyla)
Genes are placed on KEGG's reference pathway by orthology. The organism may not use every step.

## Interactions and regulation (reference wiring, genes placed by orthology)
NRCAM binds NRCAM.
NRCAM activates the complex of NRP2 + PLXNA1 group (PLXNA1, PLXNA3, PLXNA4, PLXNA2), ANK2/ANK3, EZR and KCNQ2/KCNQ3.
ANK2/ANK3 binds SPTBN4 group (SPTBN4, SPTBN5, SPTBN1, SPTAN1, SPTBN2).
EZR binds ACTB/ACTG1.
F11R binds F11R.
F11R activates AFDN, RAPGEF6/RAPGEF2, the complex of PARD3 + PARD6G/PARD6A/PARD6B + PRKCI and TJP1/TJP2.
RAPGEF6/RAPGEF2 activates RAP1A/RAP1B.
AFDN activates RAP1A/RAP1B.
NFASC binds NRCAM.
CNTN1/CNTN2 binds NRCAM.
GLDN binds NRCAM.
NTN1 binds DCC.
DCC activates PTK2, NCK1, PAK1 and PLCG1/PLCG2.
PTK2 activates FYN/SRC.
FYN/SRC activates RHOA.
PLCG1/PLCG2 activates D-myo-Inositol 1,4,5-trisphosphate.
PAK1 activates CDC42/111175094 [CDC42] and RAC1.
NCK1 activates CDC42/111175094 [CDC42] and RAC1.
NTN1 binds the complex of UNC5A group (UNC5A, UNC5D, UNC5C, UNC5B) + DCC.
The complex of UNC5A group + DCC activates PTPN11/111187198 [PTPN11].
SRC activates the complex of UNC5A group + DCC by phosphorylation.
PTK2 activates the complex of UNC5A group + DCC by phosphorylation.
ITGA5/ITGB3 binds F11R.
ITGAL/ITGB2 binds F11R.
JAM2/JAM3 binds JAM2.
JAM2 activates the complex of PARD3 + PARD6G/PARD6A/PARD6B + PRKCI and TJP1/TJP2.
ITGA4/ITGB1 binds JAM2.
JAM2/JAM3 binds JAM3.
JAM3 activates the complex of PARD3 + PARD6G/PARD6A/PARD6B + PRKCI and TJP1/TJP2.
CXADR binds JAM3.
ITGAM/ITGB2 binds JAM3.
L1CAM binds L1CAM.
L1CAM activates KDR, FGFR1, the complex of NRP1 + PLXNA1 group, ANK2/ANK3, EZR and MAP2.
MAP2 binds TUBAL3 group (TUBAL3, TUBA1B, TUBA8, TUBB6, TUBB4A, TUBB, TUBB4B, TUBB3, TUBB2A, TUBB1, 111162959 [TUBA], 111163074 [TUBA], 111171848 [TUBA], 111171851 [TUBA], 111174050 [TUBA], 111174052 [TUBA], 111176583 [TUBA], 111181312 [TUBB]).
CNTN1/CNTN2 binds L1CAM.
GLDN binds NFASC.
NFASC activates ANK2/ANK3, EZR and SCN8A.
SLIT1/SLIT2 binds ROBO1/ROBO2.
ROBO1/ROBO2 activates SRGAP3/SRGAP1/SRGAP2 and ABL1.
ROBO1/ROBO2 inhibits AKT1/AKT3/AKT2.
ABL1 inhibits CTNNB1 by phosphorylation.
CTNNB1 binds CDH2.
SRGAP3/SRGAP1/SRGAP2 inhibits CDC42/111175094 [CDC42] and RHOA.
AKT1/AKT3/AKT2 inhibits GSK3B by phosphorylation.
GSK3B inhibits CTNNB1 by phosphorylation.
ROBO3 activates ROBO1/ROBO2.
ITGAX/ITGB2 binds JAM3.
ITGA5/ITGB3 binds JAM3.
IGSF5 binds IGSF5.
IGSF5 activates MAGI1.
JAML/JAM3 binds CXADR.
CXADR activates TJP1, MPDZ, MAGI1 and RAPGEF6.
MAGI1 activates RAP1A/RAP1B.
RAPGEF6 activates RAP1A/RAP1B.
CXADR binds CXADR.
NRCAM binds NFASC.
The complex of CNTNAP1 + CNTN1 binds NFASC.
SLIT2 binds ROBO2.
ROBO2 inhibits NCK1.
ROBO2 activates SRGAP3/SRGAP1/SRGAP2.
SRGAP3/SRGAP1/SRGAP2 inhibits the complex of MYH11 group (MYH11, MYH14, MYH10, MYH9) + MYL12B group (MYL12B, MYL9, MYL6B, MYL6, 111162912 [MYL12]).
NCK1 activates the complex of WASL + PAK4 group (PAK4, PAK6, PAK1, PAK2, PAK3, PAK5).
The complex of WASL + PAK4 group activates ACTB/ACTG1.
NPHS1 activates NCK1.
ESAM binds ESAM.
ESAM activates MAGI1.
CLMP binds CLMP.
CLMP activates TJP1.
JAML binds JAML.
CXADR binds JAML.
CNTN1 binds CNTN1.
CNTN1 activates EPB41L3/EPB41L2/EPB41L1 and FYN.
EPB41L3/EPB41L2/EPB41L1 binds SPTAN1/SPTBN2.
NFASC binds CNTN1.
L1CAM binds CNTN1.
NRCAM binds CNTN1.
PTPRZ1 binds CNTN1.
CNTN2 binds CNTN2.
CNTN2 activates EPB41L3/EPB41L2/EPB41L1, KCNA1 group (KCNA1, KCNA2, KCNA4, KCNA6) and LYN.
CNTNAP1 activates CNTN1.
SLIT2 binds the complex of ROBO1 + ROBO4.
The complex of ROBO1 + ROBO4 activates UNC5A group, CDC42/111175094 [CDC42], PXN and GIT1.
UNC5A group inhibits KDR.
GIT1 inhibits ARF6.
ARF6 activates RAC1.
PXN inhibits ARF6.
CDC42/111175094 [CDC42] activates BAIAP2.
BAIAP2 indirectly activates ACTB/ACTG1.
SLIT3 binds the complex of ROBO1 + ROBO4.
ITGA4/ITGB1 binds JAML.
PTPRD/PTPRF/PTPRS binds PTPRD/PTPRF/PTPRS.
PTPRD/PTPRF/PTPRS activates PPFIA2 group (PPFIA2, PPFIA3, PPFIA1, PPFIA4), the complex of CASKIN2/CASKIN1 + CASK and TRIO.
PPFIA2 group activates ERC1, RIMS1, GIT1 and GRIP2/GRIP1.
TRIO activates RHOA and RAC1.
LRFN5 binds PTPRD/PTPRF/PTPRS.
LRRC4B binds PTPRD/PTPRF/PTPRS.
LRRC4C binds PTPRF.
NCAM1/NCAM2 binds CNTN2.
L1CAM binds CNTN2.
NRCAM binds CNTN2.
APP binds CNTN2.
PTPRZ1 binds CNTN2.
CNTNAP2 activates CNTN2.
NPHS1 binds NPHS1 and KIRREL3/KIRREL1/KIRREL2.
KIRREL3/KIRREL1/KIRREL2 activates CD2AP, TJP1, NCK1/NCK2, the complex of PARD3 + PARD6G/PARD6A/PARD6B + PRKCI and CASK.
NCK1/NCK2 indirectly activates WASL.
WASL indirectly activates ARPC5L group (ARPC5L, ARPC5, ARPC4, ARPC3, ARPC1B, ARPC1A, ACTR3B, ACTR3, ACTR2, ARPC2).
ARPC5L group activates ACTB/ACTG1.
TJP1 indirectly activates MAGI1/MAGI2.
MAGI1/MAGI2 activates ACTB/ACTG1.
CD2AP indirectly activates NPHS2.
NPHS2 activates TRPC6 and ACTB/ACTG1.
NPHS1 activates CD2AP, TJP1, NCK1/NCK2 and the complex of PARD3 + PARD6G/PARD6A/PARD6B + PRKCI.
KIRREL3/KIRREL1/KIRREL2 binds NPHS1 and KIRREL3/KIRREL1/KIRREL2.
NTRK3 binds PTPRS.
PTPRS activates CTNNB1 by dephosphorylation.
CTNNB1 binds CDH1.
LRRTM4 binds PTPRS.
SLITRK1 group (SLITRK1, SLITRK5, SLITRK6, SLITRK2) binds PTPRS.
IL1RAPL2/IL1RAPL1 binds PTPRD.
PTPRD activates MTSS1/MTSS2.
IL1RAP binds PTPRD.
NLGN3 group (NLGN3, NLGN4X, NLGN1, 111171048 [NLGN]) binds PTPRD.
MPZ binds MPZ.
MPZ activates 111164938 [PMP2], PMP22 and MBP.
FGA/FGB/FGG binds ICAM1.
ICAM1 indirectly activates PRKCA/PRKCB/PRKCG via Calcium cation.
ICAM1 indirectly activates RHOA/RAC1.
ICAM1 activates MSN/RDX/EZR and ACTN1/ACTN4.
RHOA/RAC1 indirectly activates PTK2, BCAR1, PXN and MYLK3 group (MYLK3, MYLK, MYLK2, 111171109 [MYLK]).
RHOA/RAC1 activates MSN/RDX/EZR and ACTN1/ACTN4.
ACTN1/ACTN4 binds ACTB/ACTG1.
MSN/RDX/EZR binds ACTB/ACTG1.
PRKCA/PRKCB/PRKCG indirectly activates MAPK14 group (MAPK14, MAPK13, MAPK12, MAPK11), MAPK10/MAPK9/MAPK8 and MAPK1/MAPK3.
ITGAM/ITGB2 binds ICAM1 and ICAM2.
ICAM2 activates MSN/RDX/EZR and ACTN1/ACTN4.
ITGAL/ITGB2 binds ICAM1, ICAM2 and ICAM3.
ICAM3 activates MSN/RDX/EZR and ACTN1/ACTN4.
SLITRK1/SLITRK3/SLITRK2 binds PTPRD.
NECTIN3/NECTIN1/NECTIN4 binds NECTIN1.
NECTIN1 activates AFDN.
AFDN activates LMO7, SSX2IP, ACTN1/ACTN4, SORBS1, VCL and CDC42/111175094 [CDC42].
SSX2IP activates ACTB/ACTG1.
LMO7 activates ACTB/ACTG1.
ACTN1/ACTN4 activates ACTB/ACTG1.
CDC42/111175094 [CDC42] indirectly activates IQGAP1.
RAP1A/RAP1B indirectly activates IQGAP1.
SORBS1 activates ACTB/ACTG1.
VCL activates ACTB/ACTG1.
CD96 binds NECTIN1.
NECTIN3/NECTIN2 binds NECTIN2.
NECTIN2 activates AFDN.
TIGIT binds NECTIN2.
GD1b/D-Galactosyl-N-acetyl-D-galactosaminyl-(N-acetylneuraminyl)-D-galactosyl-D-glucosylceramide/N-Acetylneuraminyl-D-galactosyl-N-acetyl-D-galactosaminyl-(N-acetylneuraminyl)-D-galactosyl-D-glucosylceramide binds MAG.
MAG activates TUBAL3 group and DYNLL1 group (DYNLL1, DYNLL2, 111165287 [DYNLL], 111176950 [DYNLL]).
CD209 binds ICAM2 and ICAM3.
SLAMF1 binds SLAMF1.
SLAMF1 activates SH2D1A, SH2D1B, PTPN6/PTPN11/111187198 [PTPN11], INPP5D and CSK.
SH2D1A activates FYN/LCK.
FYN/LCK activates PRKCQ and INPP5D by phosphorylation.
INPP5D indirectly activates DOK1/DOK2.
DOK1/DOK2 indirectly activates RASA1.
SH2D1B activates FYN.
FYN activates PLCG1/PLCG2 by phosphorylation.
PLCG1/PLCG2 indirectly activates Calcium cation.
PLCG1/PLCG2 indirectly activates MAPK1/MAPK3.
CD244 binds CD48.
CD48 activates SH2D1A, SH2D1B, PTPN6/PTPN11/111187198 [PTPN11], INPP5D and CSK.
CD226 binds NECTIN2.
NECTIN3 group (NECTIN3, PVR, NECTIN1, NECTIN2, NECTIN4) binds NECTIN3.
NECTIN3 activates AFDN.
TIGIT binds NECTIN3.
NECTIN1/NECTIN4 binds NECTIN4.
NECTIN4 activates AFDN.
CADM4 group (CADM4, CADM1, CADM2, CADM3, NECTIN1) binds CADM3.
CADM3 activates CASK, MPP3/PALS2 and EPB41L3/EPB41L2/EPB41L1.
MPP3/PALS2 indirectly activates ACTB/ACTG1.
CASK indirectly activates ACTB/ACTG1.
EPB41L3/EPB41L2/EPB41L1 indirectly activates ACTB/ACTG1.
CADM1 group (CADM1, CADM2, NECTIN3, CADM3) binds CADM1.
CADM1 activates CASK, MPP3/PALS2 and EPB41L3/EPB41L2/EPB41L1.
CD2 binds CD48.
LY9 binds LY9.
LY9 activates SH2D1A, SH2D1B, PTPN6/PTPN11/111187198 [PTPN11], INPP5D and CSK.
CD48 binds CD244.
CD244 activates SH2D1A, SH2D1B, PTPN6/PTPN11/111187198 [PTPN11], INPP5D and CSK.
CD84 binds CD84.
CD84 activates SH2D1A, SH2D1B, PTPN6/PTPN11/111187198 [PTPN11], INPP5D and CSK.
SLAMF6 binds SLAMF6.
SLAMF6 activates SH2D1A, SH2D1B, PTPN6/PTPN11/111187198 [PTPN11], INPP5D and CSK.
SLAMF7 binds SLAMF7.
SLAMF7 activates SH2D1A, SH2D1B, PTPN6/PTPN11/111187198 [PTPN11], INPP5D and CSK.
CRTAM binds CADM1.
PVR/NECTIN2 binds CD226.
CD226 activates the complex of ITGAL/ITGB2 + FYN and GRB2.
GRB2 activates LCP2.
GRB2 indirectly activates PIK3R2 group (PIK3R2, PIK3R3, PIK3R1, PIK3CA, PIK3CB, PIK3CD).
PIK3R2 group indirectly activates AKT1/AKT3/AKT2.
AKT1/AKT3/AKT2 inhibits FOXO1 by phosphorylation.
LCP2 indirectly activates VAV1/VAV2/VAV3.
VAV1/VAV2/VAV3 indirectly activates PLCG1/PLCG2.
CD80 binds CD28.
CD28 activates PIK3R2 group and GRB2.
PIK3R2 group indirectly activates PDPK1.
PDPK1 indirectly activates AKT1/AKT3/AKT2.
CD86 binds CD28.
NECTIN3/PVR/NECTIN2 binds TIGIT.
TIGIT activates GRB2.
GRB2 activates INPP5D.
INPP5D indirectly inhibits MAP2K1/MAP2K2, PIK3R2 group and TRAF6.
PVR/NECTIN1 binds CD96.
CD96 activates GRB2.

## Genes
MYLK3 (111165019): myosin light chain kinase 3 [K00907; EC 2.7.11.18]
111171109: myosin light chain kinase family member 4 [K00907; EC 2.7.11.18]
MYLK (111171669): myosin light chain kinase, smooth muscle isoform X1 [K00907; EC 2.7.11.18]
MYLK2 (111184432): myosin light chain kinase 2, skeletal/cardiac muscle [K00907; EC 2.7.11.18]
PIK3CA (111173839): phosphatidylinositol 4,5-bisphosphate 3-kinase catalytic subunit alpha isoform [K00922; EC 2.7.1.153]
PIK3CB (111179235): phosphatidylinositol 4,5-bisphosphate 3-kinase catalytic subunit beta isoform isoform X1 [K00922; EC 2.7.1.153]
PIK3CD (111187262): phosphatidylinositol 4,5-bisphosphate 3-kinase catalytic subunit delta isoform [K00922; EC 2.7.1.153]
PLCG1 (111184170): 1-phosphatidylinositol 4,5-bisphosphate phosphodiesterase gamma-1 isoform X1 [K01116; EC 3.1.4.11]
CTNNB1 (111169438): catenin beta-1 [K02105]
PIK3R2 (111166652): phosphatidylinositol 3-kinase regulatory subunit beta [K02649]
PIK3R3 (111175760): phosphatidylinositol 3-kinase regulatory subunit gamma isoform X1 [K02649]
PIK3R1 (111185984): phosphatidylinositol 3-kinase regulatory subunit alpha isoform X1 [K02649]
PRKCA (111182917): protein kinase C alpha type isoform X1 [K02677; EC 2.7.11.13]
GSK3B (111168040): glycogen synthase kinase-3 beta isoform X1 [K03083; EC 2.7.11.26]
INPP5D (111172131): phosphatidylinositol 3,4,5-trisphosphate 5-phosphatase 1 [K03084; EC 3.1.3.86]
TRAF6 (111179772): TNF receptor-associated factor 6 isoform X1 [K03175; EC 2.3.2.27]
FGA (111187748): fibrinogen alpha chain [K03903]
FGB (111187747): fibrinogen beta chain isoform X1 [K03904]
FGG (111187742): fibrinogen gamma chain isoform X1 [K03905]
PARD3 (111178033): partitioning defective 3 homolog isoform X1 [K04237]
RASA1 (111184598): ras GTPase-activating protein 1 isoform X1 [K04352]
RAP1A (111180034): ras-related protein Rap-1A [K04353]
FGFR1 (111173523): fibroblast growth factor receptor 1 isoform X1 [K04362; EC 2.7.10.1]
GRB2 (111182833): growth factor receptor-bound protein 2 [K04364]
MAP2K1 (111177745): dual specificity mitogen-activated protein kinase kinase 1 [K04368; EC 2.7.12.2]
MAP2K2 (111165994): dual specificity mitogen-activated protein kinase kinase 2 isoform X1 [K04369; EC 2.7.12.2]
MAPK1 (111163022): mitogen-activated protein kinase 1 isoform X1 [K04371; EC 2.7.11.24]
MAPK3 (111182181): mitogen-activated protein kinase 3 [K04371; EC 2.7.11.24]
RAC1 (111181886): ras-related C3 botulinum toxin substrate 1 [K04392]
CDC42 (111163214): cell division control protein 42 homolog isoform X1 [K04393]
111175094: LOW QUALITY PROTEIN: cell division control protein 42 homolog [K04393]
PAK1 (111184900): serine/threonine-protein kinase PAK 1 [K04409; EC 2.7.11.1]
PAK2 (111172258): serine/threonine-protein kinase PAK 2 isoform X1 [K04410; EC 2.7.11.1]
MAPK10 (111168108): mitogen-activated protein kinase 10 isoform X1 [K04440; EC 2.7.11.24]
MAPK9 (111169265): mitogen-activated protein kinase 9 isoform X1 [K04440; EC 2.7.11.24]
MAPK8 (111169895): mitogen-activated protein kinase 8 isoform X1 [K04440; EC 2.7.11.24]
MAPK14 (111178736): mitogen-activated protein kinase 14 isoform X1 [K04441; EC 2.7.11.24]
MAPK13 (111178738): mitogen-activated protein kinase 13 isoform X2 [K04441; EC 2.7.11.24]
MAPK12 (111186361): mitogen-activated protein kinase 12 isoform X1 [K04441; EC 2.7.11.24]
MAPK11 (111186364): mitogen-activated protein kinase 11 isoform X1 [K04441; EC 2.7.11.24]
AKT1 (111176008): RAC-alpha serine/threonine-protein kinase isoform X1 [K04456; EC 2.7.11.1]
AKT3 (111177559): RAC-gamma serine/threonine-protein kinase [K04456; EC 2.7.11.1]
AKT2 (111180855): RAC-beta serine/threonine-protein kinase [K04456; EC 2.7.11.1]
RHOA (111174398): transforming protein RhoA [K04513]
APP (111174611): amyloid-beta precursor protein isoform X1 [K04520]
IL1RAP (111172703): interleukin-1 receptor accessory protein isoform X1 [K04723]
SCN8A (111173985): voltage-gated sodium channel type VIII alpha [K04840]
KCNA1 (111176647): potassium voltage-gated channel Shaker-related subfamily A member 1 [K04874]
KCNA2 (111180048): potassium voltage-gated channel Shaker-related subfamily A member 2 [K04875]
KCNA4 (111179814): potassium voltage-gated channel subfamily A member 4 [K04877]
KCNA6 (111176646): potassium voltage-gated channel Shaker-related subfamily A member 6 [K04879]
KCNQ2 (111186683): potassium voltage-gated channel subfamily KQT member 2 isoform X1 [K04927]
KCNQ3 (111164406): potassium voltage-gated channel subfamily KQT member 3 [K04928]
TRPC6 (111168367): transient receptor potential cation channel subfamily C member 6 [K04969]
KDR (111169643): vascular endothelial growth factor receptor 2 isoform X1 [K05098; EC 2.7.10.1]
NTRK3 (111169328): NT-3 growth factor receptor isoform X1 [K05101; EC 2.7.10.1]
IL1RAPL2 (111169551): X-linked interleukin-1 receptor accessory protein-like 2 [K05170]
IL1RAPL1 (111170774): interleukin-1 receptor accessory protein-like 1 [K05170]
CD80 (111167449): T-lymphocyte activation antigen CD80 isoform X1 [K05412]
CD86 (111170962): T-lymphocyte activation antigen CD86 isoform X1 [K05413]
BAIAP2 (111182721): brain-specific angiogenesis inhibitor 1-associated protein 2 isoform X2 [K05627]
MAGI2 (111164648): atrophin-1 interacting protein 1 [K05629]
MAGI1 (111174214): membrane-associated guanylate kinase, WW and PDZ domain-containing protein 1 isoform X1 [K05631]
CDH1 (111179595): cadherin-1 [K05689]
ACTB (111170344): actin, cytoplasmic 1 [K05692]
ACTG1 (111182710): actin, cytoplasmic 2 [K05692]
PTPRF (111175705): receptor-type tyrosine-protein phosphatase F isoform X1 [K05695; EC 3.1.3.48]
PTPN6 (111176702): tyrosine-protein phosphatase non-receptor type 6 isoform X1 [K05697; EC 3.1.3.48]
ACTN1 (111173031): alpha-actinin-1 isoform X1 [K05699]
ACTN4 (111180889): alpha-actinin-4 isoform X1 [K05699]
VCL (111183536): vinculin isoform X1 [K05700]
TJP1 (111164686): tight junction protein ZO-1 isoform X1 [K05701]
AFDN (111167806): afadin isoform X1 [K05702]
FYN (111164732): tyrosine-protein kinase Fyn isoform X1 [K05703; EC 2.7.10.2]
SRC (111184199): proto-oncogene tyrosine-protein kinase Src isoform X1 [K05704; EC 2.7.10.2]
ITGAL (111182142): integrin alpha-L [K05718]
ITGB1 (111178037): integrin beta-1 [K05719]
PTK2 (111165046): focal adhesion kinase 1 isoform X1 [K05725; EC 2.7.10.2]
BCAR1 (111179506): breast cancer anti-estrogen resistance protein 1 isoform X1 [K05726]
CSK (111177819): tyrosine-protein kinase CSK isoform X1 [K05728; EC 2.7.10.4]
VAV1 (111165957): proto-oncogene vav isoform X1 [K05730]
VAV2 (111177032): guanine nucleotide exchange factor VAV2 isoform X1 [K05730]
VAV3 (111180098): guanine nucleotide exchange factor VAV3 [K05730]
PAK3 (111165746): serine/threonine-protein kinase PAK 3 isoform X1 [K05733; EC 2.7.11.1]
PAK4 (111180877): serine/threonine-protein kinase PAK 4 [K05734; EC 2.7.11.1]
PAK6 (111181755): LOW QUALITY PROTEIN: serine/threonine-protein kinase PAK 6-like [K05735; EC 2.7.11.1]
PAK5 (111165611): serine/threonine-protein kinase PAK 5 [K05736; EC 2.7.11.1]
GIT1 (111185737): ARF GTPase-activating protein GIT1 isoform X3 [K05737]
ARPC5L (111177223): actin-related protein 2/3 complex subunit 5-like protein [K05754]
ARPC5 (111184645): actin-related protein 2/3 complex subunit 5 [K05754]
ARPC4 (111169985): actin-related protein 2/3 complex subunit 4 isoform X1 [K05755]
ARPC3 (111186916): actin-related protein 2/3 complex subunit 3 [K05756]
ARPC1B (111181915): actin-related protein 2/3 complex subunit 1B isoform X1 [K05757]
ARPC1A (111181916): actin-related protein 2/3 complex subunit 1A [K05757]
ARPC2 (111171819): actin-related protein 2/3 complex subunit 2 [K05758]
PXN (111188135): paxillin isoform X5 [K05760]
RDX (111168033): radixin isoform X1 [K05762]
MSN (111169695): moesin isoform X1 [K05763]
LYN (111165865): tyrosine-protein kinase Lyn isoform X1 [K05854; EC 2.7.10.2]
LCK (111175513): tyrosine-protein kinase Lck [K05856; EC 2.7.10.2]
PLCG2 (111179463): 1-phosphatidylinositol 4,5-bisphosphate phosphodiesterase gamma-2 [K05859; EC 3.1.4.11]
PRKCI (111174192): protein kinase C iota type isoform X1 [K06069; EC 2.7.11.13]
NECTIN1 (111167423): nectin-1 isoform X2 [K06081]
LMO7 (111176485): F-box protein 20 [K06084]
SSX2IP (111178372): afadin- and alpha-actinin-binding protein isoform X1 [K06085]
SORBS1 (111172465): sorbin and SH3 domain containing protein 1 [K06086]
F11R (111167080): junctional adhesion molecule A [K06089]
PARD6G (111167310): partitioning defective 6 homolog gamma [K06093]
PARD6A (111179629): partitioning defective 6 homolog alpha isoform X1 [K06093]
PARD6B (111186751): partitioning defective 6 homolog beta [K06093]
MPDZ (111174674): multiple PDZ domain protein [K06095]
TJP2 (111174618): tight junction protein 2 [K06098]
CASK (111165591): peripheral plasma membrane protein CASK isoform X1 [K06103; EC 2.7.11.1]
SPTAN1 (111177157): spectrin alpha chain, non-erythrocytic 1 isoform X1 [K06114]
SPTBN4 (111180846): spectrin beta chain, non-erythrocytic 4 isoform X1 [K06115]
SPTBN5 (111181573): LOW QUALITY PROTEIN: spectrin beta chain, non-erythrocytic 5 [K06115]
SPTBN1 (111186603): spectrin beta chain, non-erythrocytic 1 isoform X1 [K06115]
PDPK1 (111185202): 3-phosphoinositide-dependent protein kinase 1 isoform X1 [K06276; EC 2.7.11.1]
CD2 (111179980): T-cell surface antigen CD2 isoform X1 [K06449]
ITGAM (111182295): integrin alpha-M [K06461]
ITGAX (111182106): integrin alpha-X-like isoform X1 [K06462]
ITGB2 (111186435): integrin beta-2 [K06464]
CD28 (111171754): T-cell-specific surface glycoprotein CD28 [K06470]
CD48 (111167092): CD48 antigen isoform X1 [K06479]
ITGA4 (111171621): integrin alpha-4 isoform X1 [K06483]
ITGA5 (111173917): integrin alpha-5 [K06484]
ICAM3 (111165992): intercellular adhesion molecule 3 isoform X1 [K06486]
ICAM1 (111166053): intercellular adhesion molecule 1 [K06490]
NCAM1 (111166865): neural cell adhesion molecule 1 isoform X1 [K06491]
NCAM2 (111175214): neural cell adhesion molecule 2 isoform X1 [K06491]
ITGB3 (111182589): integrin beta-3 isoform X1 [K06493]
CD84 (111166966): SLAM family member 5 isoform X1 [K06511]
CD96 (111173467): LOW QUALITY PROTEIN: T-cell surface protein tactile [K06517]
ICAM2 (111182624): intercellular adhesion molecule 2 isoform X1 [K06523]
NECTIN2 (111180760): nectin-2 isoform X1 [K06531]
SLAMF1 (111167090): signaling lymphocytic activation molecule isoform X1 [K06536]
PVR (111180763): poliovirus receptor isoform X1 [K06539]
L1CAM (111170600): neural cell adhesion molecule L1 [K06550]
CD209 (111166178): CD209 antigen [K06563]
CD226 (111180177): CD226 antigen [K06567]
LY9 (111167166): T-lymphocyte surface antigen Ly-9 isoform X1 [K06570]
CD244 (111167167): natural killer cell receptor 2B4 [K06582]
NECTIN3 (111186869): nectin-3 isoform X1 [K06592]
NECTIN4 (111167050): poliovirus receptor-related 4 [K06593]
ABL1 (111177117): tyrosine-protein kinase ABL1 isoform X1 [K06619; EC 2.7.10.2]
NRP1 (111178035): neuropilin-1 isoform X1 [K06724]
SLAMF7 (111167091): SLAM family member 7 isoform X1 [K06733]
JAM2 (111174940): junctional adhesion molecule B isoform X1 [K06735]
CDH2 (111181495): cadherin-2 isoform X1 [K06736]
ROBO1 (111177282): roundabout, axon guidance receptor 1 [K06753]
ROBO2 (111176809): roundabout homolog 2 isoform X1 [K06754]
ROBO3 (111167428): roundabout, axon guidance receptor 3 [K06755]
NRCAM (111184474): neuronal cell adhesion molecule [K06756]
NFASC (111184781): neurofascin [K06757]
CNTN1 (111174108): contactin 1 [K06759]
CNTN2 (111184777): contactin 2 [K06760]
DCC (111180168): deleted in colorectal carcinoma [K06765]
MPZ (111167027): myelin protein zero [K06770]
MAG (111181142): myelin associated glycoprotein [K06771]
PTPRD (111174669): receptor-type tyrosine-protein phosphatase delta isoform X1 [K06777; EC 3.1.3.48]
PTPRS (111165932): receptor-type tyrosine-protein phosphatase S isoform X1 [K06778; EC 3.1.3.48]
CADM3 (111167055): cell adhesion molecule 3 [K06780]
CADM1 (111166882): cell adhesion molecule 1 [K06781]
CADM2 (111177706): cell adhesion molecule 2 [K06782]
CADM4 (111180785): cell adhesion molecule 4 [K06783]
ROBO4 (111167472): roundabout, axon guidance receptor 4 [K06784]
JAM3 (111165467): junctional adhesion molecule C [K06785]
IGSF5 (111163870): junctional adhesion molecule 4 [K06786]
ESAM (111167445): LOW QUALITY PROTEIN: endothelial cell-selective adhesion molecule [K06787]
CXADR (111175421): coxsackievirus and adenovirus receptor [K06788]
CLMP (111167408): adipocyte-specific adhesion molecule [K06789]
NRP2 (111171758): neuropilin-2 isoform X1 [K06819]
PLXNA1 (111168788): plexin A [K06820]
PLXNA3 (111170965): plexin A [K06820]
PLXNA4 (111178249): plexin A [K06820]
PLXNA2 (111184727): plexin A [K06820]
SLIT1 (111172439): slit homolog 1 protein isoform X2 [K06838]
SLIT2 (111171163): slit homolog 2 protein isoform X1 [K06839]
NTN1 (111185660): netrin-1 [K06843]
SLIT3 (111185491): slit homolog 3 protein isoform X1 [K06850]
FOXO1 (111175267): forkhead box protein O1 [K07201]
111187198: tyrosine-protein phosphatase non-receptor type 11-like [K07293; EC 3.1.3.48]
PTPN11 (111188123): tyrosine-protein phosphatase non-receptor type 11 isoform X1 [K07293; EC 3.1.3.48]
LCP2 (111185488): lymphocyte cytosolic protein 2 isoform X1 [K07361]
NCK1 (111179217): cytoplasmic protein NCK1 [K07365]
111162959: tubulin alpha-3 chain [K07374]
111163074: tubulin alpha-3 chain-like [K07374]
TUBAL3 (111170121): tubulin alpha chain-like 3 [K07374]
111171848: tubulin alpha-4A chain [K07374]
111171851: tubulin alpha-1 chain-like [K07374]
111174050: tubulin alpha-1A chain [K07374]
TUBA1B (111174051): tubulin alpha-1B chain [K07374]
111174052: tubulin alpha-1C chain-like [K07374]
TUBA8 (111176582): tubulin alpha-8 chain isoform X2 [K07374]
111176583: tubulin alpha-8 chain [K07374]
TUBB6 (111163019): tubulin beta-6 chain [K07375]
TUBB4A (111166070): tubulin beta-4A chain isoform X1 [K07375]
TUBB (111170669): tubulin beta chain [K07375]
TUBB4B (111176980): tubulin beta-4B chain [K07375]
TUBB3 (111179686): tubulin beta-3 chain [K07375]
TUBB2A (111181308): tubulin beta-2A chain [K07375]
111181312: tubulin beta-2B chain [K07375]
TUBB1 (111186724): tubulin beta-1 chain isoform X1 [K07375]
NLGN3 (111167783): neuroligin-3 isoform X1 [K07378]
NLGN4X (111168293): neuroligin-4, X-linked isoform X1 [K07378]
111171048: neuroligin-2-like [K07378]
NLGN1 (111173909): neuroligin-1 isoform X1 [K07378]
CNTNAP1 (111166245): contactin associated protein 1 [K07379]
CNTNAP2 (111177235): contactin associated protein-like 2 [K07380]
UNC5A (111169842): netrin receptor unc-5 [K07521]
UNC5D (111173496): netrin receptor unc-5 [K07521]
UNC5C (111179082): netrin receptor unc-5 [K07521]
UNC5B (111183481): netrin receptor unc-5 [K07521]
LRRC4C (111179767): netrin-G1 ligand [K07523]
SRGAP3 (111169945): SLIT-ROBO Rho GTPase-activating protein 3 isoform X1 [K07526]
SRGAP1 (111173797): SLIT-ROBO Rho GTPase-activating protein 1 isoform X1 [K07526]
SRGAP2 (111184754): SLIT-ROBO Rho GTPase-activating protein 2 isoform X1 [K07526]
RAP1B (111173766): ras-related protein Rap-1b [K07836]
ARF6 (111173182): ADP-ribosylation factor 6 [K07941]
SH2D1B (111170405): SH2 domain-containing protein 1B [K07989]
SH2D1A (111168232): SH2 domain-containing protein 1A [K07990]
EZR (111167503): ezrin [K08007]
RAPGEF2 (111179022): rap guanine nucleotide exchange factor 2 isoform X1 [K08018]
RAPGEF6 (111182398): Rap guanine nucleotide exchange factor 6 [K08020]
PTPRZ1 (111179076): receptor-type tyrosine-protein phosphatase zeta isoform X1 [K08114; EC 3.1.3.48]
TRIO (111178515): triple functional domain protein [K08810; EC 2.7.11.1]
ANK2 (111186125): ankyrin-2 isoform X1 [K09255]
ANK3 (111167626): ankyrin-3 isoform X1 [K09259]
MYH11 (111163556): myosin-11 isoform X1 [K10352]
MYH14 (111181056): myosin-14 isoform X1 [K10352]
MYH10 (111186001): myosin-10 isoform X5 [K10352]
MYH9 (111187829): myosin-9 [K10352]
DYNLL1 (111162681): dynein light chain 1, cytoplasmic [K10418]
DYNLL2 (111163705): dynein light chain 2, cytoplasmic [K10418]
111165287: dynein light chain 1, cytoplasmic-like [K10418]
111176950: dynein light chain 1, cytoplasmic-like [K10418]
MAP2 (111171782): microtubule-associated protein 2 isoform X1 [K10430]
MYL6B (111173884): myosin light chain 6B [K12751]
MYL6 (111173885): myosin light polypeptide 6 isoform X1 [K12751]
MYL9 (111184217): myosin regulatory light polypeptide 9 [K12755]
111162912: myosin regulatory light chain 12B [K12757]
MYL12B (111162972): myosin regulatory light chain 12B [K12757]
CD2AP (111178895): CD2-associated protein isoform X1 [K13738]
DOK1 (111169109): docking protein 1 [K14752]
RIMS1 (111183251): regulating synaptic membrane exocytosis protein 1 isoform X1 [K15291]
ERC1 (111176603): ELKS/Rab6-interacting/CAST family member 1 isoform X1 [K16072]
TIGIT (111165027): T-cell immunoreceptor with Ig and ITIM domains [K16350]
LRFN5 (111173205): leucine-rich repeat and fibronectin type-III domain-containing protein 5 [K16358]
LRRC4B (111181067): netrin-G3 ligand [K16360]
CRTAM (111167474): cytotoxic and regulatory T-cell molecule isoform X1 [K16361]
GLDN (111170859): gliomedin [K16364]
IQGAP1 (111169686): ras GTPase-activating-like protein IQGAP1 [K16848]
SLAMF6 (111166967): SLAM family member 6 isoform X2 [K16852]
ACTR2 (111186523): actin-related protein 2 [K17260]
MBP (111167302): myelin basic protein isoform X1 [K17269]
PRKCQ (111177982): protein kinase C theta type isoform X1 [K18052; EC 2.7.11.13]
NPHS2 (111165707): podocin isoform X1 [K18268]
ACTR3B (111176411): actin-related protein 3B isoform X1 [K18584]
ACTR3 (111183384): actin-related protein 3 [K18584]
PMP22 (111167737): peripheral myelin protein 22 [K19289]
PRKCB (111182232): protein kinase C beta type isoform X1 [K19662; EC 2.7.11.13]
PRKCG (111180981): protein kinase C gamma type isoform X1 [K19663; EC 2.7.11.13]
NCK2 (111187536): cytoplasmic protein NCK2 [K19862]
MTSS1 (111164366): protein MTSS 1 isoform X1 [K20128]
MTSS2 (111179541): protein MTSS 2 isoform X1 [K20128]
DOK2 (111169026): docking protein 2 [K20234]
GRIP2 (111168979): glutamate receptor-interacting protein 2 isoform X1 [K20251]
GRIP1 (111173774): glutamate receptor-interacting protein 1 [K20251]
CASKIN2 (111182831): caskin-2 [K21952]
CASKIN1 (111185180): caskin-1 isoform X1 [K21952]
WASL (111178912): neural Wiskott-Aldrich syndrome protein isoform X1 [K23612]
SPTBN2 (111183696): spectrin beta chain, non-erythrocytic 2 isoform X1 [K23932]
EPB41L3 (111162865): band 4.1-like protein 1/2/3 [K23961]
EPB41L2 (111165636): band 4.1-like protein 1/2/3 [K23961]
EPB41L1 (111184221): band 4.1-like protein 1/2/3 [K23961]
MPP3 (111170228): MAGUK p55 subfamily member 3 [K24049]
NPHS1 (111180548): nephrin [K24496]
111164938: myelin P2 protein [K24977]
SLITRK1 (111176467): SLIT and NTRK-like protein 1 [K25832]
SLITRK2 (111170839): SLIT and NTRK-like protein 2 [K25833]
SLITRK3 (111175699): SLIT and NTRK-like protein 3 [K25834]
SLITRK5 (111176465): SLIT and NTRK-like protein 5 [K25836]
SLITRK6 (111176332): SLIT and NTRK-like protein 6 [K25837]
KIRREL3 (111165484): Kirrel/Neph family protein [K25874]
KIRREL1 (111167052): Kirrel/Neph family protein [K25874]
KIRREL2 (111180547): Kirrel/Neph family protein [K25874]
PPFIA2 (111167269): liprin-alpha-2 isoform X1 [K26226]
PPFIA3 (111180631): liprin-alpha-3 isoform X2 [K26226]
PPFIA1 (111183627): liprin-alpha-1 isoform X1 [K26226]
PPFIA4 (111184590): liprin-alpha-4 isoform X1 [K26226]
JAML (111166852): junctional adhesion molecule-like [K28137]
PALS2 (111180584): MAGUK p55 subfamily member 6 [K28619]
LRRTM4 (111169575): leucine-rich repeat transmembrane neuronal protein 4 isoform X1 [K28622]
